Organism: Mucilaginibacter gilvus. Proteins placed by automatic annotation (unreviewed entries).

Sub-pathway: D-glyceraldehyde 3-phosphate and glycerone phosphate from D-glucose
Step 2 of 4: glucose-6-phosphate isomerase (EC 5.3.1.9). Genes: pgi (EPL05_04995, A0A444MSY1)
  alpha-D-glucose 6-phosphate = beta-D-fructose 6-phosphate [RHEA:11816]
Step 3 of 4: 6-phosphofructokinase (EC 2.7.1.11). Genes: pfkA (EPL05_12890, A0A3S3UP28), pfkA (EPL05_10040, A0A3S3WAG4)
  beta-D-fructose 6-phosphate + ATP = beta-D-fructose 1,6-bisphosphate + ADP + H(+) [RHEA:16109]
Step 4 of 4: fructose-bisphosphate aldolase (EC 4.1.2.13). Genes: EPL05_03370 (A0A3S3WF03), EPL05_00700 (A0A3S4YKC7)
  beta-D-fructose 1,6-bisphosphate = D-glyceraldehyde 3-phosphate + dihydroxyacetone phosphate [RHEA:14729]

Sub-pathway: D-glyceraldehyde 3-phosphate from glycerone phosphate
Step 1 of 1: triose-phosphate isomerase (EC 5.3.1.1). Genes: tpiA (EPL05_12845, A0A444MML8)
  D-glyceraldehyde 3-phosphate = dihydroxyacetone phosphate [RHEA:18585]

Sub-pathway: pyruvate from D-glyceraldehyde 3-phosphate
Step 2 of 5: phosphoglycerate kinase (EC 2.7.2.3). Genes: pgk (EPL05_01875, A0A3S3V3Q1)
  (2R)-3-phosphoglycerate + ATP = (2R)-3-phospho-glyceroyl phosphate + ADP [RHEA:14801]
Step 3 of 5: phosphoglycerate mutase (2,3-diphosphoglycerate-dependent) (EC 5.4.2.11); phosphoglycerate mutase (2,3-diphosphoglycerate-independent) (EC 5.4.2.12). Genes: gpmI (EPL05_13755, A0A3S3UPA5), gpmA (EPL05_15555, A0A3S3X472)
  (2R)-2-phosphoglycerate = (2R)-3-phosphoglycerate [RHEA:15901]
Step 4 of 5: phosphopyruvate hydratase (EC 4.2.1.11). Genes: eno (EPL05_20375, A0A444MIJ5)
  (2R)-2-phosphoglycerate = phosphoenolpyruvate + H2O [RHEA:10164]
Step 5 of 5: pyruvate kinase (EC 2.7.1.40). Genes: pyk (EPL05_17730, A0A3S3URX6)
  pyruvate + ATP = phosphoenolpyruvate + ADP + H(+) [RHEA:18157]

Pathway: glycolysis (carbohydrate degradation) in Mucilaginibacter gilvus.
